L-homocysteine biosynthesis in Intrasporangium oryzae NRRL B-24470

Class: Amino-acid biosynthesis. Proteins placed by automatic annotation (unreviewed entries).

Sub-pathway: L-homocysteine from S-adenosyl-L-homocysteine
Step 1 of 1: adenosylhomocysteinase (EC 3.13.2.1). Genes: ahcY (N865_13495, W9G3W4)
  S-adenosyl-L-homocysteine + H2O = L-homocysteine + adenosine [RHEA:21708]
